Organism: Trochodendron aralioides
Source: MapMan bin assignment (PLAZA 5.0)

Component LUX (4):
TAR560G0008, TAR623G1059, TAR633G0513, TAR636G0509

Component ELF3 (2):
TAR383G0578, TAR626G1173

Component ELF4 (7):
TAR669G0002, TAR636G3156, TAR369G0688, TAR383G0555, TAR626G0844, TAR623G0816, TAR624G0638

MapMan bin: Multi-process regulation > circadian clock system > evening element regulation > Evening Complex (EC)
Identifier: 27.1.6.3
Parent bin: Multi-process regulation > circadian clock system > evening element regulation
Child terms with annotated genes: Multi-process regulation > circadian clock system > evening element regulation > Evening Complex (EC) > component LUX (4); Multi-process regulation > circadian clock system > evening element regulation > Evening Complex (EC) > component ELF3 (2); Multi-process regulation > circadian clock system > evening element regulation > Evening Complex (EC) > component ELF4 (7)
